A KEGG organism pathway
Organism: Acinetobacter tandoii (Prokaryotes > Bacteria > other Gammaproteobacteria > Acinetobacter)
Genes are placed on KEGG's reference pathway by orthology. The organism may not use every step.

[Reaction sequence 1 (genes listed for only part of it)]
1. GTP => Formamidopyrimidine nucleoside triphosphate. GTP + H2O <=> Formamidopyrimidine nucleoside triphosphate (R00428, EC 3.5.4.16). Catalysed by GTP cyclohydrolase IA: folE (FM020_04200).
2. Formamidopyrimidine nucleoside triphosphate => 2,5-Diaminopyrimidine nucleoside triphosphate. Formamidopyrimidine nucleoside triphosphate + H2O <=> 2,5-Diaminopyrimidine nucleoside triphosphate + Formate (R05046, EC 3.5.4.16). Catalysed by GTP cyclohydrolase IA: folE.
3. 2,5-Diaminopyrimidine nucleoside triphosphate <=> 2,5-Diamino-6-(5'-triphosphoryl-3',4'-trihydroxy-2'-oxopentyl)-amino-4-oxopyrimidine (R05048, EC 3.5.4.16). Catalysed by GTP cyclohydrolase IA: folE.
4. 2,5-Diamino-6-(5'-triphosphoryl-3',4'-trihydroxy-2'-oxopentyl)-amino-4-oxopyrimidine => 7,8-Dihydroneopterin 3'-triphosphate. 7,8-Dihydroneopterin 3'-triphosphate + H2O <=> 2,5-Diamino-6-(5'-triphosphoryl-3',4'-trihydroxy-2'-oxopentyl)-amino-4-oxopyrimidine (R04639, EC 3.5.4.16). Catalysed by GTP cyclohydrolase IA: folE.
5. 7,8-Dihydroneopterin 3'-triphosphate => Dihydroneopterin phosphate. Reaction R04638. No gene is listed for this step.
6. Dihydroneopterin phosphate => 7,8-Dihydroneopterin. Reaction R04621. No gene is listed for this step.
- Alternative to steps 5-6: 7,8-Dihydroneopterin 3'-triphosphate => 7,8-Dihydroneopterin. 7,8-Dihydroneopterin 3'-triphosphate + 3 H2O <=> 7,8-Dihydroneopterin + 3 Orthophosphate (R04620, EC 3.1.3.1). Catalysed by alkaline phosphatase D: FM020_03310.
7. 7,8-Dihydroneopterin => 6-(Hydroxymethyl)-7,8-dihydropterin. 7,8-Dihydroneopterin <=> Glycolaldehyde + 6-(Hydroxymethyl)-7,8-dihydropterin (R03504, EC 4.1.2.25). Catalysed by 7,8-dihydroneopterin aldolase/epimerase/oxygenase: folB (FM020_07070).
8. 6-(Hydroxymethyl)-7,8-dihydropterin => 6-Hydroxymethyl-7,8-dihydropterin diphosphate. ATP + 6-(Hydroxymethyl)-7,8-dihydropterin <=> AMP + 6-Hydroxymethyl-7,8-dihydropterin diphosphate (R03503, EC 2.7.6.3). Catalysed by 2-amino-4-hydroxy-6-hydroxymethyldihydropteridine diphosphokinase: folK (FM020_02060), FM020_07075.
9. From the product of step 7: 6-(Hydroxymethyl)-7,8-dihydropterin => Dihydropteroate. 6-(Hydroxymethyl)-7,8-dihydropterin + 4-Aminobenzoate <=> Dihydropteroate + H2O (R03066, EC 2.5.1.15). Catalysed by dihydropteroate synthase: folP (FM020_03285).
10. From the product of step 8: 6-Hydroxymethyl-7,8-dihydropterin diphosphate => Dihydropteroate. 6-Hydroxymethyl-7,8-dihydropterin diphosphate + 4-Aminobenzoate <=> Diphosphate + Dihydropteroate (R03067, EC 2.5.1.15). Catalysed by dihydropteroate synthase: folP.
11. Dihydropteroate => Dihydrofolate. ATP + Dihydropteroate + L-Glutamate <=> ADP + Orthophosphate + Dihydrofolate (R02237, EC 6.3.2.12, 6.3.2.17). Catalysed by dihydrofolate synthase / folylpolyglutamate synthase: folC (FM020_13180).
12. Dihydrofolate <=> Tetrahydrofolate. Tetrahydrofolate + NAD+ <=> Dihydrofolate + NADH + H+ (R00936, EC 1.5.1.3). Catalysed by dihydrofolate reductase: FM020_13610. Alternatively: Tetrahydrofolate + NADP+ <=> Dihydrofolate + NADPH + H+ (R00939, EC 1.5.1.3). Catalysed by dihydrofolate reductase: FM020_13610.

[Reaction sequence 2]
1. GTP => Formamidopyrimidine nucleoside triphosphate. Reaction R00428 (folE), as in step 1 of reaction sequence 1.
2. Formamidopyrimidine nucleoside triphosphate => 2,5-Diaminopyrimidine nucleoside triphosphate. Reaction R05046 (folE), as in step 2 of reaction sequence 1.
3. 2,5-Diaminopyrimidine nucleoside triphosphate => 2,5-Diamino-6-(5'-triphosphoryl-3',4'-trihydroxy-2'-oxopentyl)-amino-4-oxopyrimidine. Reaction R05048 (folE), as in step 3 of reaction sequence 1.
4. 2,5-Diamino-6-(5'-triphosphoryl-3',4'-trihydroxy-2'-oxopentyl)-amino-4-oxopyrimidine => 7,8-Dihydroneopterin 3'-triphosphate. Reaction R04639 (folE), as in step 4 of reaction sequence 1.
5. 7,8-Dihydroneopterin 3'-triphosphate => 6-Carboxy-5,6,7,8-tetrahydropterin. 7,8-Dihydroneopterin 3'-triphosphate + H2O <=> 6-Carboxy-5,6,7,8-tetrahydropterin + Acetaldehyde + Triphosphate (R09959, EC 4.1.2.50). Catalysed by 6-pyruvoyltetrahydropterin/6-carboxytetrahydropterin synthase: FM020_09265.
6. 6-Carboxy-5,6,7,8-tetrahydropterin => 7-Carboxy-7-carbaguanine. 6-Carboxy-5,6,7,8-tetrahydropterin <=> 7-Carboxy-7-carbaguanine + Ammonia (R10002, EC 4.3.99.3). Catalysed by 7-carboxy-7-deazaguanine synthase: queE (FM020_04590).
7. 7-Carboxy-7-carbaguanine => 7-Cyano-7-carbaguanine. 2 ATP + Ammonia + 7-Carboxy-7-carbaguanine <=> 2 AMP + 2 Diphosphate + 7-Cyano-7-carbaguanine (R09978, EC 6.3.4.20). Catalysed by 7-cyano-7-deazaguanine synthase: queC (FM020_04585).
8. 7-Cyano-7-carbaguanine => 7-Aminomethyl-7-carbaguanine. 7-Aminomethyl-7-carbaguanine + 2 NADP+ <=> 7-Cyano-7-carbaguanine + 2 NADPH + 2 H+ (R07605, EC 1.7.1.13). Catalysed by 7-cyano-7-deazaguanine reductase: queF (FM020_10800).

[Reaction sequence 3 (genes listed for only part of it)]
1. GTP => (8S)-3',8-Cyclo-7,8-dihydroguanosine 5'-triphosphate. GTP + S-Adenosyl-L-methionine + Reduced acceptor <=> (8S)-3',8-Cyclo-7,8-dihydroguanosine 5'-triphosphate + 5'-Deoxyadenosine + L-Methionine + Acceptor (R09394, EC 4.1.99.22). Catalysed by GTP 3',8-cyclase: moaA (FM020_08070).
2. (8S)-3',8-Cyclo-7,8-dihydroguanosine 5'-triphosphate => Precursor Z. (8S)-3',8-Cyclo-7,8-dihydroguanosine 5'-triphosphate + H2O <=> Precursor Z + Diphosphate (R11372, EC 4.6.1.17). Catalysed by cyclic pyranopterin monophosphate synthase: FM020_08085.
3. Precursor Z => Molybdopterin. Precursor Z + 2 Thiocarboxy-[sulfur-carrier protein] <=> Molybdopterin + 2 Sulfur-carrier protein (R09395, EC 2.8.1.12). Catalysed by molybdopterin synthase catalytic subunit: FM020_08080.
4. Molybdopterin => Adenylated molybdopterin. Reaction R09726. No gene is listed for this step.
5. Adenylated molybdopterin => Molybdoenzyme molybdenum cofactor. Adenylated molybdopterin + Molybdate <=> Molybdoenzyme molybdenum cofactor + AMP + H2O (R09735, EC 2.10.1.1). Catalysed by molybdopterin molybdotransferase: FM020_08090.

[Further reactions]
- GTP => 2,5-Diamino-6-(5-phospho-D-ribosylamino)pyrimidin-4(3H)-one. GTP + 4 H2O <=> Formate + 2,5-Diamino-6-(5-phospho-D-ribosylamino)pyrimidin-4(3H)-one + 2 Orthophosphate (R00425, EC 3.5.4.25). Catalysed by GTP cyclohydrolase II: ribA (FM020_00900); 3,4-dihydroxy 2-butanone 4-phosphate synthase / GTP cyclohydrolase II: ribB (FM020_15430).
- 7,8-Dihydroneopterin 3'-triphosphate => 6-Pyruvoyltetrahydropterin. 7,8-Dihydroneopterin 3'-triphosphate <=> 6-Pyruvoyltetrahydropterin + Triphosphate (R04286, EC 4.2.3.12). Catalysed by 6-pyruvoyltetrahydropterin/6-carboxytetrahydropterin synthase: FM020_09265.
- 7,8-Dihydroneopterin => 7,8-Dihydroxanthopterin. 7,8-Dihydroneopterin + Oxygen <=> 7,8-Dihydroxanthopterin + Formate + Glycolaldehyde (R11037, EC 1.13.11.81). Catalysed by 7,8-dihydroneopterin aldolase/epimerase/oxygenase: folB.
- 7,8-Dihydroneopterin <=> 7,8-Dihydromonapterin (R11073, EC 5.1.99.8). Catalysed by 7,8-dihydroneopterin aldolase/epimerase/oxygenase: folB.
- Dihydrofolate <=> Folate. Dihydrofolate + NAD+ <=> Folate + NADH + H+ (R02235, EC 1.5.1.3). Catalysed by dihydrofolate reductase: FM020_13610.
- Folate => Tetrahydrofolate. Tetrahydrofolate + 2 NAD+ <=> Folate + 2 NADH + 2 H+ (R00937, EC 1.5.1.3). Catalysed by dihydrofolate reductase: FM020_13610.
- Tetrahydrofolate <=> THF-L-glutamate. ATP + Tetrahydrofolate + L-Glutamate <=> ADP + Orthophosphate + THF-L-glutamate (R00942, EC 6.3.2.17). Catalysed by dihydrofolate synthase / folylpolyglutamate synthase: folC.
- Folate => Tetrahydrofolate. Tetrahydrofolate + 2 NADP+ <=> Folate + 2 NADPH + 2 H+ (R00940, EC 1.5.1.3). Catalysed by dihydrofolate reductase: FM020_13610.
- Dihydrofolate <=> Folate. Dihydrofolate + NADP+ <=> Folate + NADPH + H+ (R02236, EC 1.5.1.3). Catalysed by dihydrofolate reductase: FM020_13610.
- 7,8-Dihydrobiopterin => Tetrahydrobiopterin. Tetrahydrobiopterin + NADP+ <=> 7,8-Dihydrobiopterin + NADPH + H+ (R11765, EC 1.5.1.3). Catalysed by dihydrofolate reductase: FM020_13610.
- Molybdoenzyme molybdenum cofactor => Guanylyl molybdenum cofactor. Molybdoenzyme molybdenum cofactor + GTP <=> Guanylyl molybdenum cofactor + Diphosphate (R11581, EC 2.7.7.77). Catalysed by molybdenum cofactor guanylyltransferase: FM020_08065.
- Chorismate => 4-Amino-4-deoxychorismate. Chorismate + L-Glutamine <=> 4-Amino-4-deoxychorismate + L-Glutamate (R01716, EC 2.6.1.85). Catalysed by para-aminobenzoate synthetase component I: pabB (FM020_02320).
- 4-Amino-4-deoxychorismate => 4-Aminobenzoate. 4-Amino-4-deoxychorismate <=> 4-Aminobenzoate + Pyruvate (R05553, EC 4.1.3.38). Catalysed by 4-amino-4-deoxychorismate lyase: pabC (FM020_04640).
- THF-polyglutamate <=> THF-polyglutamate. ATP + THF-polyglutamate(n) + L-Glutamate <=> ADP + Orthophosphate + THF-polyglutamate(n+1) (R04241, EC 6.3.2.17). Catalysed by dihydrofolate synthase / folylpolyglutamate synthase: folC.

This pathway is Folate biosynthesis - Acinetobacter tandoii.
KEGG pathway atn00790
Class: Metabolism > Metabolism of cofactors and vitamins

[Modules complete in this genome]
- Tetrahydrofolate biosynthesis, GTP => THF (M00126)
- PreQ1 biosynthesis, GTP => 7-Aminomethyl-7-deazaguanine (M00988)
